Organism: Aeromicrobium yanjiei. Proteins placed by automatic annotation (unreviewed entries).

Other members. Genes: GEV26_00730 (A0A5Q2MJ94)

Pathway: dTDP-L-rhamnose biosynthesis (carbohydrate biosynthesis) in Aeromicrobium yanjiei.
